Ribosome - Ignisphaera aggregans
KEGG pathway iag03010
Organism: Ignisphaera aggregans (Prokaryotes > Archaea > Thermoproteota > Ignisphaera)
Derived from the reference map by orthology, which does not show that the pathway is active here.
Class: Genetic Information Processing > Translation

Genes:
* 16S_rRNA: 16S ribosomal RNA [K01977]
* 23S_rRNA: 23S ribosomal RNA [K01980]
* 5S_rRNA: 5S ribosomal RNA [K01985]
* Igag_1094: SSU ribosomal protein S3AE [K02984]
* Igag_0160: SSU ribosomal protein S4E [K02987]
* Igag_0209: Ribosomal protein S6e [K02991]
* Igag_0014: SSU ribosomal protein S8E [K02995]
* Igag_0112: 30S ribosomal protein S17e [K02962]
* Igag_1408: SSU ribosomal protein S19E [K02966]
* Igag_1102: ribosomal protein S24e [K02974]
* Igag_1947: 30S ribosomal protein S25e [K02975]
* Igag_1943: SSU ribosomal protein S26E [K02976]
* Igag_0141: Ribosomal protein S27E [K02978]
* Igag_1101: SSU ribosomal protein S27AE [K02977]
* Igag_0206: SSU ribosomal protein S28E [K02979]
* Igag_0024: hypothetical protein [K02983]
* Igag_0198: SSU ribosomal protein S2P [K02967]
* Igag_0154: SSU ribosomal protein S3P [K02982]
* Igag_0191: SSU ribosomal protein S4P [K02986]
* Igag_0168: SSU ribosomal protein S5P [K02988]
* Igag_1239: SSU ribosomal protein S7P [K02992]
* Igag_0163: SSU ribosomal protein S8P [K02994]
* Igag_0196: SSU ribosomal protein S9P [K02996]
* Igag_1237: ribosomal protein S10 [K02946]
* Igag_0192: SSU ribosomal protein S11P [K02948]
* Igag_1240: SSU ribosomal protein S12P [K02950]
* Igag_0190: SSU ribosomal protein S13P [K02952]
* Igag_0162: ribosomal protein S14 [K02954]
* Igag_1097: SSU ribosomal protein S15P [K02956]
* Igag_0157: SSU ribosomal protein S17P [K02961]
* Igag_0125: SSU ribosomal protein S19P [K02965]
* Igag_0128: LSU ribosomal protein L4P [K02930]
* Igag_0205: LSU ribosomal protein L7AE [K02936]
* Igag_1047: LSU ribosomal protein L10AE [K02866]
* Igag_0084: Ribosomal protein L13E [K02873]
* Igag_0175: LSU ribosomal protein L14E [K02875]
* Igag_1271: LSU ribosomal protein L15E [K02877]
* Igag_0194: LSU ribosomal protein L18AE [K02883]
* Igag_0166: LSU ribosomal protein L19E [K02885]
* Igag_1041: LSU ribosomal protein L21E [K02889]
* Igag_0207: LSU ribosomal protein L24E [K02896]
* Igag_1242: LSU ribosomal protein L30E [K02908]
* Igag_1411: 50S ribosomal protein L31e [K02910]
* Igag_0165: LSU ribosomal protein L32E [K02912]
* Igag_0173: LSU ribosomal protein L34E [K02915]
* Igag_0245: 50S ribosomal protein L35Ae [K02917]
* Igag_0036: LSU ribosomal protein L37E [K02922]
* Igag_1506: LSU ribosomal protein L37AE [K02921]
* Igag_1541: 50S ribosomal protein L38E [K02923]
* Igag_1410: LSU ribosomal protein L39E [K02924]
* Igag_0066: LSU ribosomal protein L40E [K02927]
* Igag_0142: LSU ribosomal protein L44E [K02929]
* Igag_1413: Ribosomal LX protein [K02944]
* Igag_1419: ribosomal protein L1 [K02863]
* Igag_0124: LSU ribosomal protein L2P [K02886]
* Igag_0129: LSU ribosomal protein L3P [K02906]
* Igag_0161: LSU ribosomal protein L5P [K02931]
* Igag_0164: LSU ribosomal protein L6P [K02933]
* Igag_1420: ribosomal protein L10 [K02864]
* Igag_1418: ribosomal protein L11 [K02867]
* Igag_1164: ribosomal protein 60S [K02869]
* Igag_0195: LSU ribosomal protein L13P [K02871]
* Igag_0158: LSU ribosomal protein L14P [K02874]
* Igag_0170: LSU ribosomal protein L15P [K02876]
* Igag_0167: LSU ribosomal protein L18P [K02881]
* Igag_0153: LSU ribosomal protein L22P [K02890]
* Igag_0127: LSU ribosomal protein L23P [K02892]
* Igag_0159: LSU ribosomal protein L24P [K02895]
* Igag_0155: LSU ribosomal protein L29P [K02904]
* Igag_0169: LSU ribosomal protein L30P [K02907]
